AGORA2 Haemophilus paraphrohaemolyticus CCUG 3718: Vitamin B2 metabolism
Organism: Haemophilus paraphrohaemolyticus CCUG 3718
12 reactions and 9 genes.
Reactions are grouped by the subsystem they have in other AGORA2 strains.

1. 3,4-Dihydroxy-2-butanone-4-phosphate synthase, EC 4.1.99.12
   D-ribulose 5-phosphate(2-) → 3,4-dihydroxy-2-butanone 4-phosphate + Formate + H+  (cytoplasm)
   Genes: B0184_RS06610 and B0184_RS06610

2. riboflavin synthase, EC 2.5.1.9
   4-(1-D-Ribitylamino)-5-aminouracil + 3,4-dihydroxy-2-butanone 4-phosphate → 6,7-Dimethyl-8-(1-D-ribityl)lumazine + 2 H2O + phosphate  (cytoplasm)
   Genes: B0184_RS06605

3. riboflavin synthase, EC 2.5.1.9
   2 6,7-Dimethyl-8-(1-D-ribityl)lumazine → 4-(1-D-Ribitylamino)-5-aminouracil + Riboflavin  (cytoplasm)
   Genes: B0184_RS06620

4. Riboflavin Kinase, EC 2.7.1.26
   ATP + Riboflavin → ADP + FMN + H+  (cytoplasm)
   Genes: B0184_RS02445 and B0184_RS02445

5. FMN Adenylyltransferase, EC 2.7.7.2
   ATP + FMN + H+ → FAD + Diphosphate  (cytoplasm)
   Genes: B0184_RS02445 and B0184_RS02445

6. Ferroxidase, EC 1.16.3.1
   4 Fe2+ + 4 H+ + O2 → 4 Fe3+ + 2 H2O  (cytoplasm)
   Genes: B0184_RS06585

7. GTP cyclohydrolase II, EC 3.5.4.25
   GTP + 3 H2O → 2,5-Diamino-6-hydroxy-4-(5-phosphoribosylamino)-pyrimidine + Formate + 2 H+ + Diphosphate  (cytoplasm)
   Genes: B0184_RS06610

8. diaminohydroxyphosphoribosylaminopyrimidine deaminase, EC 3.5.4.26
   2,5-Diamino-6-hydroxy-4-(5-phosphoribosylamino)-pyrimidine + H2O + H+ → 5-Amino-6-(5-phosphoribosylamino)uracil + Ammonium  (cytoplasm)
   Genes: B0184_RS06625 and B0184_RS06625

9. 5-amino-6-(5-phosphoribosylamino)uracil reductase, EC 1.1.1.193
   5-Amino-6-(5-phosphoribosylamino)uracil + H+ + NADPH → 5-Amino-6-(5-phosphoribitylamino)uracil + NADP+  (cytoplasm)
   Genes: B0184_RS06625

10. pyrimidine phosphatase, EC 3.1.3.-
   5-Amino-6-(5-phosphoribitylamino)uracil + H2O → 4-(1-D-Ribitylamino)-5-aminouracil + phosphate  (cytoplasm)

11. GTP diphosphokinase, EC 2.7.6.5
   ATP + GTP → AMP + Guanosine 3-diphosphate 5-triphosphate + H+  (cytoplasm)
   Genes: B0184_RS01025 or B0184_RS03085

12. 5-Nucleotidase (dTMP), EC 3.1.3.35, 3.1.3.5, 3.1.3.89
   H2O + NMN → phosphate + N-Ribosylnicotinamide  (cytoplasm)
   Genes: B0184_RS08050

Genes: B0184_RS06625, B0184_RS06610, B0184_RS06585, B0184_RS02445, B0184_RS01025, B0184_RS03085, B0184_RS08050, B0184_RS06605, B0184_RS06620